Organism: Olea europaea
Source: MapMan bin assignment (PLAZA 5.0)

Genes assigned to this bin (3):
- Oeu015565.1
- Oeu058242.1
- Oeu011377.2

MapMan bin: Protein biosynthesis > ribosome biogenesis > small ribosomal subunit (SSU) > SSU proteome > component RPS26
Identifier: 17.1.3.1.27
Parent bin: Protein biosynthesis > ribosome biogenesis > small ribosomal subunit (SSU) > SSU proteome
